Transport, Outer Membrane Porin in Novosphingobium rosa NBRC 15208
Subsystem of EMBL GEMs Novosphingobium rosa NBRC 15208, a genome-scale metabolic model of Novosphingobium rosa NBRC 15208. It holds 92 reactions and 4 genes.
The model file names no subsystems; reactions are grouped by the subsystem or pathway that their identifiers have in BiGG, VMH, KEGG or MetaCyc, so a group may be only a fragment of its pathway.

reaction | equation | compartment | EC | gene rule | PMID
3hoxpactex: 3 hydroxyphenylacetic acid transport via diffusion extracellular to periplasm | 3 Hydroxyphenylacetic acid [extracellular space] <-> 3 Hydroxyphenylacetic acid [periplasm] | several | - | WP_068080446.1 | -
3PEPTtex: LalaDgluMdap (tripeptide) transport via diffusion (extracellular to periplasm) | L-alanine-D-glutamate-meso-2,6-diaminoheptanedioate [extracellular space] <-> L-alanine-D-glutamate-meso-2,6-diaminoheptanedioate [periplasm] | several | - | - | -
4PEPTtex: LalaDgluMdapDala (pentapeptide) transport via diffusion (extracellular to periplasm) | L-alanine-D-glutamate-meso-2,6-diaminoheptanedioate-D-alanine [extracellular space] <-> L-alanine-D-glutamate-meso-2,6-diaminoheptanedioate-D-alanine [periplasm] | several | - | - | -
ACtex: Acetate transport via diffusion (extracellular to periplasm) | Acetate [extracellular space] <-> Acetate [periplasm] | several | - | WP_068088667.1 or WP_084454783.1 | -
ADEtex: Adenine transport via diffusion (extracellular to periplasm) | Adenine [extracellular space] <-> Adenine [periplasm] | several | - | - | -
AKGtex: Alpha-ketoglutarate transport via diffusion (extracellular to periplasm) | 2-Oxoglutarate [extracellular space] <-> 2-Oxoglutarate [periplasm] | several | - | - | -
ALAALAtex: D-alanyl-D-alanine (DalaDala) transport via diffusion (extracellular to periplasm) | D-Alanyl-D-alanine [extracellular space] <-> D-Alanyl-D-alanine [periplasm] | several | - | - | -
ASNtex: L-asparagine transport via diffusion (extracellular to periplasm) | L-Asparagine [extracellular space] <-> L-Asparagine [periplasm] | several | - | - | -
ASO3tex: Arsenite transport via diffusion (extracellular to periplasm) | Arsenite [extracellular space] <-> Arsenite [periplasm] | several | - | - | -
ASPtex: L-aspartate transport via diffusion (extracellular to periplasm) | L-Aspartate [extracellular space] <-> L-Aspartate [periplasm] | several | - | - | -
BUTSO3tex: Butanesulfonate transport via diffusion (extracellular to periplasm) | Butanesulfonate [extracellular space] <-> Butanesulfonate [periplasm] | several | - | WP_068088667.1 or WP_084454783.1 | -
BUTtex: Butyrate transport via diffusion (extracellular to periplasm) | Butyrate (n-C4:0) [extracellular space] <-> Butyrate (n-C4:0) [periplasm] | several | - | WP_068088667.1 or WP_084454783.1 | -
CA2tex: Calcium (Ca+2) transport via diffusion (extracellular to periplasm) | Calcium [extracellular space] <-> Calcium [periplasm] | several | 3.6.3.8 | WP_068088667.1 or WP_084454783.1 | -
CD2tex: Cadmium (Cd+2) transport via diffusion (extracellular to periplasm) | Cadmium [extracellular space] <-> Cadmium [periplasm] | several | - | WP_068088667.1 or WP_084454783.1 | -
CITtex: Citrate transport via diffusion (extracellular to periplasm) | Citrate [extracellular space] <-> Citrate [periplasm] | several | - | - | -
CLBtex: Cellobiose transport transport via diffusion extracellular to periplasm | Cellobiose [extracellular space] <-> Cellobiose [periplasm] | several | - | WP_068080446.1 | -
CLBtpp: Cellobiose transport via permease | Cellobiose [periplasm] -> Cellobiose [cytosol] | several | - | - | -
CLtex: Chloride (Cl-1) transport via diffusion (extracellular to periplasm) | Chloride [extracellular space] <-> Chloride [periplasm] | several | - | WP_068088667.1 or WP_084454783.1 | -
CO2tex: CO2 transport via diffusion (extracellular to periplasm) | CO2 [extracellular space] <-> CO2 [periplasm] | several | - | WP_068088667.1 or WP_084454783.1 | -
COBALT2tex: Cobalt (Co+2) transport via diffusion (extracellular to periplasm) | Co2+ [extracellular space] <-> Co2+ [periplasm] | several | - | WP_068088667.1 or WP_084454783.1 | -
CU2tex: Copper (Cu+2) transport via diffusion (extracellular to periplasm) | Cu2+ [extracellular space] <-> Cu2+ [periplasm] | several | - | WP_068088667.1 or WP_084454783.1 | -
CUtex: Copper (Cu+1) transport via diffusion (extracellular to periplasm) | Cu+ [extracellular space] <-> Cu+ [periplasm] | several | - | WP_068088667.1 or WP_084454783.1 | -
DALAtex: D-Alanine transport via diffusion (extracellular to periplasm) | D-Alanine [extracellular space] <-> D-Alanine [periplasm] | several | - | - | -
DARBtex: D-arabinose transport via diffusion (extracellular to periplasm) | D Arabinose [extracellular space] <-> D Arabinose [periplasm] | several | - | WP_068080446.1 | -
DCAtex: Decanoate transport via diffusion (extracellular to periplasm) | Decanoate (n-C10:0) [extracellular space] <-> Decanoate (n-C10:0) [periplasm] | several | - | - | -
ETHSO3tex: Ethanesulfonate transport via diffusion (extracellular to periplasm) | Ethanesulfonate [extracellular space] <-> Ethanesulfonate [periplasm] | several | - | WP_068088667.1 or WP_084454783.1 | -
ETOHtex: Ethanol transport via diffusion (extracellular to periplasm) | Ethanol [extracellular space] <-> Ethanol [periplasm] | several | - | WP_068088667.1 or WP_084454783.1 | -
FE2tex: Iron (II) transport via diffusion (extracellular to periplasm) | Fe2+ [extracellular space] <-> Fe2+ [periplasm] | several | - | WP_068088667.1 or WP_084454783.1 | -
FE3tex: Iron (III) transport via diffusion (extracellular to periplasm) | Fe3+ [extracellular space] <-> Fe3+ [periplasm] | several | - | WP_068088667.1 or WP_084454783.1 | -
FORtex: Formate transport via diffusion (extracellular to periplasm) | Formate [extracellular space] <-> Formate [periplasm] | several | - | WP_068088667.1 or WP_084454783.1 | -
FRULYStex: Fructoselysine transporter via diffusion (extracellular) | Fructoselysine [extracellular space] <-> Fructoselysine [periplasm] | several | - | - | -
FUCtex: L-fucose transport via diffusion (extracellular to periplasm) | L-Fucose [extracellular space] <-> L-Fucose [periplasm] | several | - | - | -
FUMtex: Fumarate transport via diffusion (extracellular to periplasm) | Fumarate [extracellular space] <-> Fumarate [periplasm] | several | - | - | -
GALCTNtex: D-galactonate transport via diffusion (extracellular to periplasm) | D-Galactonate [extracellular space] <-> D-Galactonate [periplasm] | several | - | - | -
GALCTtex: D-galactarte transport via diffusion (extracellular to periplasm) | D-Galactarate [extracellular space] <-> D-Galactarate [periplasm] | several | - | - | -
GALURtex: D-galacturonate transport via diffusion (extracellular to periplasm) | D-Galacturonate [extracellular space] <-> D-Galacturonate [periplasm] | several | - | WP_068088667.1 or WP_084454783.1 | -
GLCRtex: D-glucarate transport via diffusion (extracellular to periplasm) | D-Glucarate [extracellular space] <-> D-Glucarate [periplasm] | several | - | - | -
GLCtex: Glucose transport via diffusion (extracellular to periplasm) | D-Glucose [extracellular space] <-> D-Glucose [periplasm] | several | - | WP_084455559.1 | -
GLCURtex: D-glucuronat transport via diffusion (extracellular to periplasm) | D-Glucuronate [extracellular space] <-> D-Glucuronate [periplasm] | several | - | WP_068088667.1 or WP_084454783.1 | -
GLYBtex: Glycine betaine transport via diffusion (extracellular to periplasm) | Glycine betaine [extracellular space] <-> Glycine betaine [periplasm] | several | - | - | -
GLYCAtex: D-glycerate transport via diffusion (extracellular to periplasm) | (R)-Glycerate [extracellular space] <-> (R)-Glycerate [periplasm] | several | - | - | -
GLYCtex: Glycerol transport via diffusion (extracellular to periplasm) | Glycerol [extracellular space] <-> Glycerol [periplasm] | several | - | WP_068088667.1 or WP_084454783.1 or WP_084455559.1 | -
H2Otex: H2O transport via diffusion (extracellular to periplasm) | H2O [extracellular space] <-> H2O [periplasm] | several | - | WP_068088667.1 or WP_084454783.1 (can also be spontaneous) | -
H2Stex: H2s transport via diffusion (extracellular to periplasm) | Hydrogen sulfide [extracellular space] <-> Hydrogen sulfide [periplasm] | several | - | - | -
H2tex: Hydrogen transport via diffusion (extracellular to periplasm) | H2 [extracellular space] <-> H2 [periplasm] | several | - | WP_068088667.1 or WP_084454783.1 | -
HPPPNtex: 3-(3-hydroxyphenyl)propionate transport via diffusion (extracellular to periplasm) | 3-(3-hydroxy-phenyl)propionate [extracellular space] <-> 3-(3-hydroxy-phenyl)propionate [periplasm] | several | - | - | -
Htex: Proton transport via diffusion (extracellular to periplasm) | H+ [extracellular space] <-> H+ [periplasm] | several | - | WP_068088667.1 or WP_084454783.1 | -
HXAtex: Hexanoate transport via diffusion (extracellular to periplasm) | Hexanoate (n-C6:0) [extracellular space] <-> Hexanoate (n-C6:0) [periplasm] | several | - | - | -
HYXNtex: Hypoxanthine transport via diffusion (extracellular to periplasm) | Hypoxanthine [extracellular space] <-> Hypoxanthine [periplasm] | several | - | WP_068088667.1 or WP_084454783.1 | -
ICITtex: Citrate transport via diffusion extracellular to periplasm | Isocitrate [extracellular space] <-> Isocitrate [periplasm] | several | - | - | -
ILEtex: L-isoleucine transport via diffusion (extracellular to periplasm) | L-Isoleucine [extracellular space] <-> L-Isoleucine [periplasm] | several | - | WP_068088667.1 or WP_084454783.1 | -
ISETACtex: Isethionate transport via diffusion (extracellular to periplasm) | Isethionic acid [extracellular space] <-> Isethionic acid [periplasm] | several | - | WP_068088667.1 or WP_084454783.1 | -
Ktex: Potassium transport via diffusion (extracellular to periplasm) | Potassium [extracellular space] <-> Potassium [periplasm] | several | - | WP_068088667.1 or WP_084454783.1 | -
LEUtex: L-leucine transport via diffusion (extracellular to periplasm) | L-Leucine [extracellular space] <-> L-Leucine [periplasm] | several | - | WP_068088667.1 or WP_084454783.1 | -
LYStex: L-lysine transport via diffusion (extracellular to periplasm) | L-Lysine [extracellular space] <-> L-Lysine [periplasm] | several | - | WP_068088667.1 or WP_084454783.1 | -
MALDtex: D-Malate transport via diffusion (extracellular to periplasm) | D-Malate [extracellular space] <-> D-Malate [periplasm] | several | - | - | -
MELIBtex: Melibiose transport via diffusion (extracellular to periplasm) | Melibiose [extracellular space] <-> Melibiose [periplasm] | several | - | - | -
MEOHtex: Methanol transport via diffusion (extracellular to periplasm) | Methanol [extracellular space] <-> Methanol [periplasm] | several | - | WP_068088667.1 or WP_084454783.1 | -
MG2tex: Magnesium (Mg+2) transport via diffusion (extracellular to periplasm) | Magnesium [extracellular space] <-> Magnesium [periplasm] | several | - | WP_068088667.1 or WP_084454783.1 | -
MNtex: Manganese (Mn+2) transport via diffusion (extracellular to periplasm) | Mn2+ [extracellular space] <-> Mn2+ [periplasm] | several | - | WP_068088667.1 or WP_084454783.1 | -
MOBDtex: Molybdate transport via diffusion (extracellular to periplasm) | Molybdate [extracellular space] <-> Molybdate [periplasm] | several | - | WP_068088667.1 or WP_084454783.1 | -
MSO3tex: Methanesulfonate transport via diffusion (extracellular to periplasm) | Methanesulfonate [extracellular space] <-> Methanesulfonate [periplasm] | several | - | WP_068088667.1 or WP_084454783.1 | -
NAtex: Sodium transport via diffusion (extracellular to periplasm) | Sodium [extracellular space] <-> Sodium [periplasm] | several | - | WP_068088667.1 or WP_084454783.1 | -
NH4tex: Ammonia transport via diffusion (extracellular to periplasm) | Ammonium [extracellular space] <-> Ammonium [periplasm] | several | - | WP_068088667.1 or WP_084454783.1 (can also be spontaneous) | -
NI2tex: Nickel transport via diffusion (extracellular to periplasm) | Nickel [extracellular space] <-> Nickel [periplasm] | several | - | WP_068088667.1 or WP_084454783.1 | -
NO2tex: Nitrite transport via diffusion (extracellular to periplasm) | Nitrite [extracellular space] <-> Nitrite [periplasm] | several | - | WP_068088667.1 or WP_084454783.1 | -
NO3tex: Nitrate transport via diffusion (extracellular to periplasm) | Nitrate [extracellular space] <-> Nitrate [periplasm] | several | - | WP_068088667.1 or WP_084454783.1 | -
OAAtex: Oxaloacetate transport via diffusion extracellular to periplasm | Oxaloacetate [extracellular space] <-> Oxaloacetate [periplasm] | several | 5.3.2.2 | - | -
OCTAtex: Octanoate transport via diffusion (extracellular to periplasm) | Octanoate (n-C8:0) [extracellular space] <-> Octanoate (n-C8:0) [periplasm] | several | - | - | -
OROTtex: Orotate transport via diffusion (extracellular to periplasm) | Orotate [extracellular space] <-> Orotate [periplasm] | several | - | - | -
PHEtex: L-phenylalanine transport via diffusion (extracellular to periplasm) | L-Phenylalanine [extracellular space] <-> L-Phenylalanine [periplasm] | several | - | - | -
PItex: Phosphate transport via diffusion (extracellular to periplasm) | Phosphate [extracellular space] <-> Phosphate [periplasm] | several | - | WP_068088667.1 or WP_084454783.1 | -
PPAtex: Propionate transport via diffusion | Propionate (n-C3:0) [extracellular space] <-> Propionate (n-C3:0) [periplasm] | several | - | WP_068088667.1 or WP_084454783.1 | -
PPPNtex: 3-phenylpropionate transport via diffusion (extracellular to periplasm) | Phenylpropanoate [extracellular space] <-> Phenylpropanoate [periplasm] | several | - | - | -
PROGLYtex: L-Prolinylglycine transport via diffusion (extracellular to periplasm) | L-Prolinylglycine [extracellular space] <-> L-Prolinylglycine [periplasm] | several | - | - | -
PTRCtex: Putrescine transport via diffusion (extracellular to periplasm) | Putrescine [extracellular space] <-> Putrescine [periplasm] | several | - | - | -
PYRtex: Pyruvate transport via diffusion (extracellular to periplasm) | Pyruvate [extracellular space] <-> Pyruvate [periplasm] | several | - | WP_068088667.1 or WP_084454783.1 | -
RAFFtex: Raffinose transport transport via diffusion extracellular to periplasm | Raffinose [extracellular space] <-> Raffinose [periplasm] | several | - | WP_068080446.1 | -
RIBtex: Ribose transport via diffusion (extracellular to periplasm) | D-Ribose [extracellular space] <-> D-Ribose [periplasm] | several | - | - | -
SKMtex: Shikimate transport via diffusion (extracellular to periplasm) | Shikimate [extracellular space] <-> Shikimate [periplasm] | several | - | - | -
SO3tex: Sulfite transport via diffusion (extracellular to periplasm) | Sulfite [extracellular space] <-> Sulfite [periplasm] | several | - | WP_068088667.1 or WP_084454783.1 | -
SO4tex: Sulfate transport via diffusion (extracellular to periplasm) | Sulfate [extracellular space] <-> Sulfate [periplasm] | several | - | WP_068088667.1 or WP_084454783.1 | -
SPMDtex: Spermidine transport via diffusion (extracellular to periplasm) | Spermidine [extracellular space] <-> Spermidine [periplasm] | several | - | - | -
SUCCtex: Succinate transport via diffusion (extracellular to periplasm) | Succinate [extracellular space] <-> Succinate [periplasm] | several | - | - | -
SULFACtex: Sulfoaceate transport via diffusion (extracellular to periplasm) | Sulfoacetate [extracellular space] <-> Sulfoacetate [periplasm] | several | - | WP_068088667.1 or WP_084454783.1 | -
TAURtex: Taurine transport via diffusion (extracellular to periplasm) | Taurine [extracellular space] <-> Taurine [periplasm] | several | - | WP_068088667.1 or WP_084454783.1 | -
THRtex: L-threonine transport via diffusion (extracellular to periplasm) | L-Threonine [extracellular space] <-> L-Threonine [periplasm] | several | - | - | -
TREtex: Trehalose transport via diffusion (extracellular to periplasm) | Trehalose [extracellular space] <-> Trehalose [periplasm] | several | - | - | -
TSULtex: Thiosulfate transport via diffusion (extracellular to periplasm) | Thiosulfate [extracellular space] <-> Thiosulfate [periplasm] | several | - | WP_068088667.1 or WP_084454783.1 | -
VALtex: L-valine transport via diffusion (extracellular to periplasm) | L-Valine [extracellular space] <-> L-Valine [periplasm] | several | - | WP_068088667.1 or WP_084454783.1 | -
XYLtex: D-xylose transport via diffusion (extracellular to periplasm) | D-Xylose [extracellular space] <-> D-Xylose [periplasm] | several | - | - | -
Zn2tex: Zinc (Zn+2) transport via diffusion (extracellular to periplasm) | Zinc [extracellular space] <-> Zinc [periplasm] | several | - | WP_068088667.1 or WP_084454783.1 | -

Genes: WP_068080446.1, WP_068088667.1, WP_084454783.1, WP_084455559.1